Pathway: Butanoate metabolism - Eubacterium maltosivorans
KEGG pathway emt00650
Organism: Eubacterium maltosivorans (Prokaryotes > Bacteria > Clostridia > Eubacterium)
Projected from a reference pathway through KEGG orthologs, so not all of it need apply to this organism.
Class: Metabolism > Carbohydrate metabolism

Reactions
  Acetyl-CoA <=> Acetoacetyl-CoA. 2 Acetyl-CoA <=> CoA + Acetoacetyl-CoA (R00238, EC 2.3.1.9). Catalysed by acetyl-CoA C-acetyltransferase: CPZ25_015195.
  L-Glutamate => 4-Aminobutanoate. L-Glutamate <=> 4-Aminobutanoate + CO2 (R00261, EC 4.1.1.15). Catalysed by glutamate decarboxylase: CPZ25_017700.
  Propan-2-ol <=> Acetone. Propan-2-ol + NAD+ <=> Acetone + NADH + H+ (R10703, EC 1.1.1.-). Catalysed by alcohol dehydrogenase: CPZ25_019915.
  Pyruvate => (S)-2-Acetolactate. (S)-2-Acetolactate + CO2 <=> 2 Pyruvate (R00226, EC 2.2.1.6). Catalysed by acetolactate synthase I/II/III large subunit: ilvB (CPZ25_003035), ilvB (CPZ25_006015), ilvB (CPZ25_006615); acetolactate synthase I/III small subunit: CPZ25_006610.
  (S)-2-Acetolactate => (R)-Acetoin. (S)-2-Acetolactate <=> (R)-Acetoin + CO2 (R02948, EC 4.1.1.5). Catalysed by acetolactate decarboxylase: CPZ25_018455.
  Pyruvate => Acetyl-CoA. 2 Reduced ferredoxin + Acetyl-CoA + CO2 + 2 H+ <=> 2 Oxidized ferredoxin + Pyruvate + CoA (R01196, EC 1.2.7.1, 1.2.7.11). Catalysed by pyruvate ferredoxin oxidoreductase alpha subunit: porA (CPZ25_012300), porA (CPZ25_013685); pyruvate ferredoxin oxidoreductase beta subunit: CPZ25_012295, CPZ25_013690; pyruvate ferredoxin oxidoreductase delta subunit: CPZ25_013680; pyruvate ferredoxin oxidoreductase gamma subunit: CPZ25_013675; 2-oxoglutarate/2-oxoacid ferredoxin oxidoreductase subunit alpha: CPZ25_016880, CPZ25_019420; 2-oxoglutarate/2-oxoacid ferredoxin oxidoreductase subunit beta: CPZ25_016875, CPZ25_019425; pyruvate-ferredoxin/flavodoxin oxidoreductase: nifJ (CPZ25_000995).
  Butanoyl-CoA <=> Butanoylphosphate. Butanoyl-CoA + Orthophosphate <=> CoA + Butanoylphosphate (R01174, EC 2.3.1.19). Catalysed by phosphate butyryltransferase: CPZ25_017115, CPZ25_010200.
  Butanoyl-CoA => Crotonoyl-CoA. Butanoyl-CoA + FAD <=> FADH2 + Crotonoyl-CoA (R01175, EC 1.3.8.1). Catalysed by butyryl-CoA dehydrogenase: CPZ25_015210.
  Crotonoyl-CoA <=> (S)-3-Hydroxybutanoyl-CoA. (S)-3-Hydroxybutanoyl-CoA <=> Crotonoyl-CoA + H2O (R03026, EC 4.2.1.150). Catalysed by short-chain-enoyl-CoA hydratase: CPZ25_015200.
  (S)-3-Hydroxybutanoyl-CoA <=> Acetoacetyl-CoA. (S)-3-Hydroxybutanoyl-CoA + NADP+ <=> Acetoacetyl-CoA + NADPH + H+ (R01976, EC 1.1.1.157). Catalysed by 3-hydroxybutyryl-CoA dehydrogenase: CPZ25_015205.
  Vinylacetyl-CoA <=> Crotonoyl-CoA (R03031, EC 5.3.3.3). Catalysed by 4-hydroxybutyryl-CoA dehydratase / vinylacetyl-CoA-Delta-isomerase: CPZ25_012290.
  4-Hydroxybutyryl-CoA <=> Crotonoyl-CoA. 4-Hydroxybutyryl-CoA <=> Crotonoyl-CoA + H2O (R10782, EC 4.2.1.120). Catalysed by 4-hydroxybutyryl-CoA dehydratase / vinylacetyl-CoA-Delta-isomerase: CPZ25_012290.
